Phosphatidylcholine biosynthesis in Pomatorhinus ruficollis

Class: Phospholipid metabolism. Proteins placed by automatic annotation (unreviewed entries).

Sub-pathway: phosphatidylcholine from phosphocholine
Step 1 of 2: choline-phosphate cytidylyltransferase (EC 2.7.7.15). Genes: Pcyt1b (PORRUF_R04720, A0A7L4IPM2), Pcyt1a (PORRUF_R10772, A0A7L4JAK9)
  phosphocholine + CTP + H(+) = CDP-choline + diphosphate [RHEA:18997]

Not placed at a step:
Member. Genes: Pemt (PORRUF_R02257, A0A7L4J6T1)
  1,2-di-(9Z-octadecenoyl)-sn-glycero-3-phospho-N,N-dimethylethanolamine + S-adenosyl-L-methionine = 1,2-di-(9Z-octadecenoyl)-sn-glycero-3-phosphocholine + S-adenosyl-L-homocysteine + H(+) [RHEA:70623]
  1,2-di-(9Z,12Z,15Z-octadecatrienoyl)-sn-glycero-3-phospho-N-methylethanolamine + S-adenosyl-L-methionine = 1,2-di-(9Z,12Z,15Z-octadecatrienoyl)-sn-glycero-3-phospho-N,N-dimethylethanolamine + S-adenosyl-L-homocysteine + H(+) [RHEA:70755]
  1-hexadecanoyl-2-(4Z,7Z,10Z,13Z,16Z,19Z-docosahexaenoyl)-sn-glycero-3-phospho-N,N-dimethylethanolamine + S-adenosyl-L-methionine = 1-hexadecanoyl-2-(4Z,7Z,10Z,13Z,16Z,19Z-docosahexaenoyl)-sn-glycero-3-phosphocholine + S-adenosyl-L-homocysteine + H(+) [RHEA:70771]
  1,2-di-(9Z,12Z,15Z-octadecatrienoyl)-sn-glycero-3-phospho-N,N-dimethylethanolamine + S-adenosyl-L-methionine = 1,2-di-(9Z,12Z,15Z-octadecatrienoyl)-sn-glycero-3-phosphocholine + S-adenosyl-L-homocysteine + H(+) [RHEA:70759]
  1,2-di-(9Z,12Z-octadecadienoyl)-sn-glycero-3-phosphoethanolamine + S-adenosyl-L-methionine = 1,2-di-(9Z,12Z-octadecadienoyl)-sn-glycero-3-phospho-N-methylethanolamine + S-adenosyl-L-homocysteine + H(+) [RHEA:70739]
  1-hexadecanoyl-2-(4Z,7Z,10Z,13Z,16Z,19Z-docosahexaenoyl)-sn-glycero-3-phosphoethanolamine + S-adenosyl-L-methionine = 1-hexadecanoyl-2-(4Z,7Z,10Z,13Z,16Z,19Z-docosahexaenoyl)-sn-glycero-3-phospho-N-methylethanolamine + S-adenosyl-L-homocysteine + H(+) [RHEA:70763]
  1,2-di-(9Z,12Z,15Z-octadecatrienoyl)-sn-glycero-3-phosphoethanolamine + S-adenosyl-L-methionine = 1,2-di-(9Z,12Z,15Z-octadecatrienoyl)-sn-glycero-3-phospho-N-methylethanolamine + S-adenosyl-L-homocysteine + H(+) [RHEA:70751]
  1-hexadecanoyl-2-(4Z,7Z,10Z,13Z,16Z,19Z-docosahexaenoyl)-sn-glycero-3-phospho-N-methylethanolamine + S-adenosyl-L-methionine = 1-hexadecanoyl-2-(4Z,7Z,10Z,13Z,16Z,19Z-docosahexaenoyl)-sn-glycero-3-phospho-N,N-dimethylethanolamine + S-adenosyl-L-homocysteine + H(+) [RHEA:70767]
  1,2-di-(9Z,12Z-octadecadienoyl)-sn-glycero-3-phospho-N-methylethanolamine + S-adenosyl-L-methionine = 1,2-di-(9Z,12Z-octadecadienoyl)-sn-glycero-3-phospho-N,N-dimethylethanolamine + S-adenosyl-L-homocysteine + H(+) [RHEA:70743]
  1,2-di-(9Z-octadecenoyl)-sn-glycero-3-phosphoethanolamine + S-adenosyl-L-methionine = 1,2-di-(9Z-octadecenoyl)-sn-glycero-3-phospho-N-methylethanolamine + S-adenosyl-L-homocysteine + H(+) [RHEA:70619]
  1,2-di-(9Z-octadecenoyl)-sn-glycero-3-phospho-N-methylethanolamine + S-adenosyl-L-methionine = 1,2-di-(9Z-octadecenoyl)-sn-glycero-3-phospho-N,N-dimethylethanolamine + S-adenosyl-L-homocysteine + H(+) [RHEA:46112]
  1,2-di-(9Z,12Z-octadecadienoyl)-sn-glycero-3-phospho-N,N-dimethylethanolamine + S-adenosyl-L-methionine = 1,2-di-(9Z,12Z-octadecadienoyl)-sn-glycero-3-phosphocholine + S-adenosyl-L-homocysteine + H(+) [RHEA:70747]
